Target: Tmem121
Organism: Mus musculus (translated from human by orthology)
Evidence: text mining, prediction, high-throughput screens or automatic expansion of pathway diagrams; not curated as such by hand
Identifier: Q80XA0
Protein name: Transmembrane protein 121

Text-mined or predicted regulation:
E2f4 (Transcription factor E2F4) regulates transcription of Tmem121 [HTRIdb, PAZAR, DoRothEA confidence D; PMID 17531812]
Transcription factors without a cited paper, each regulates transcription of Tmem121: Ctcf, Egr1, Ets1, Gata3, Hnf4a, Stat1, Tfap2c [PAZAR, DoRothEA confidence D]; Foxp2, Mbd2, Mbd3 [ReMap, DoRothEA confidence D]